# TGF-beta signaling pathway - Nipponia nippon (crested ibis)
KEGG pathway nni04350
Organism: Nipponia nippon (crested ibis) (Eukaryotes > Animals > Birds > other Neoaves)
Derived from the reference map by orthology, which does not show that the pathway is active here.
Class: Environmental Information Processing > Signal transduction

Interactions and regulation (reference wiring, genes placed by orthology)
* Key: -> activation, -| inhibition, => induced expression, =| repressed expression, --- binding, -+- dissociation, ..> indirect effect, -/- lost interaction, ... state change.
* Fe3+ --- TF
* GREM2/GREM1 -| BMP2 group (BMP2, BMP4, BMP5, BMP6, BMP7, GDF5, GDF7, AMH, 104019616 [BMP2], 104017868 [BMP8])
* NBL1 -| BMP2 group
* CHRD -| BMP2 group
* NOG -| BMP2 group
* THBS1 -| LTBP1
* LTBP1 -| TGFB2/TGFB3
* DCN -| TGFB2/TGFB3
* FMOD -| TGFB2/TGFB3
* 104019293 [LEFTY] -| TGFB2/TGFB3
* INHBA/INHBB/104015930 [INHBC] -| TGFB2/TGFB3

Genes
* CHRD (104015700): chordin [K04657]
* NOG (104018609): noggin [K04658]
* NBL1 (104011177): neuroblastoma suppressor of tumorigenicity 1 [K19558]
* GREM2 (104011358): gremlin-2 [K23318]
* GREM1 (104015892): gremlin-1 isoform X1 [K23318]
* THBS1 (104020294): thrombospondin-1 [K16857]
* DCN (104011646): decorin [K04660]
* FMOD (104013143): fibromodulin [K08121]
* 104019293: left-right determination factor 2-like [K04668]
* 104019616: bone morphogenetic protein 2-B-like [K21283]
* BMP2 (104022480): bone morphogenetic protein 2 [K21283]
* BMP4 (104019440): bone morphogenetic protein 4 [K04662]
* BMP6 (104021901): bone morphogenetic protein 6 [K16620]
* INHBB (104020371): inhibin beta [K22687]
* TF (104010636): serotransferrin [K14736]
* BMP5 (104020903): bone morphogenetic protein 5 [K04663]
* BMP7 (104013052): bone morphogenetic protein 7 [K16621]
* 104017868: bone morphogenetic protein 8A-like [K16622]
* GDF5 (104019912): growth/differentiation factor 5 [K04664]
* GDF7 (104014725): LOW QUALITY PROTEIN: growth/differentiation factor 7 [K20013]
* AMH (104009647): muellerian-inhibiting factor [K04665]
* IFNG (104011009): interferon gamma [K04687]
* THSD4 (104016766): thrombospondin type-1 domain-containing protein 4 [K23377]
* FBN1 (104017131): fibrillin-1 [K06825]
* LTBP1 (104018675): latent-transforming growth factor beta-binding protein 1 isoform X1 [K19559]
* TGFB2 (104019653): transforming growth factor beta-2 [K13376]
* TGFB3 (104020998): transforming growth factor beta-3 [K13377]
* INHBA (104012416): inhibin beta [K04667]
* 104015930: inhibin beta [K22688]
